MapMan bin: Photosynthesis > photophosphorylation > chlororespiration > NADH dehydrogenase-like (NDH) complex > electron donor-binding subcomplex E > component NdhT
Species: Anthoceros agrestis
Database: MapMan bin assignment (PLAZA 5.0)
Identifier: 1.1.8.1.5.2
Parent bin: Photosynthesis > photophosphorylation > chlororespiration > NADH dehydrogenase-like (NDH) complex > electron donor-binding subcomplex E

Genes assigned to this bin (1):
- AagrBONN_evm.TU.Sc2ySwM_117.2480
